A KEGG organism pathway
Organism: Aphidius gifuensis (Eukaryotes > Animals > Insects > Hymenoptera)
Genes are placed on KEGG's reference pathway by orthology. The organism may not use every step.

Interactions and regulation (reference wiring, genes placed by orthology)
- Key: -> activation, -| inhibition, => induced expression, =| repressed expression, --- binding, -+- dissociation, ..> indirect effect, -/- lost interaction, ... state change.
- 122857105 [BMP4] -> sax/122849915 [BMPR1B]/122849917 [BMPR1B]
- sax/122849915 [BMPR1B]/122849917 [BMPR1B] -> Mad/122847855 [SMAD9] (phosphorylation)
- sax/122849915 [BMPR1B]/122849917 [BMPR1B] --- put; fra
- Actbeta -> sax/122849915 [BMPR1B]/122849917 [BMPR1B]
- 122848134 [NBL1] -| 122857105 [BMP4] group (122857105 [BMP4], 122853974 [BMP7], 122853975 [BMP7], 122855284 [BMP7], 122859691 [BMP8])
- sog -| 122857105 [BMP4] group
- Mad/122847855 [SMAD9] -> Med
- 122852375 [BAMBI] -| sax/122849915 [BMPR1B]/122849917 [BMPR1B]
- the complex of Med + Mad/122847855 [SMAD9] => emc
- rl -| Mad/122847855 [SMAD9]; 122851434 [SMAD3]
- 122851434 [SMAD3] -> Med
- l(2)k09913/122850750 [TMEM53] -| Mad/122847855 [SMAD9]
- MAN1 -| Mad/122847855 [SMAD9]; 122851434 [SMAD3]
- 122852375 [BAMBI] -| babo
- babo -> 122851434 [SMAD3] (phosphorylation)
- Dad -| 122851434 [SMAD3]; Mad/122847855 [SMAD9]
- Dad --- Smurf
- Smurf -| babo
- Sara -+- 122851434 [SMAD3]
- the complex of Med + 122851434 [SMAD3] -> the complex of 122857167 [E2F4_5] + 122849944 [RBL1]
- the complex of SkpA/122848654 [SKP1]/122856200 [SKP1] + Cul1 + Roc1a -| 122851434 [SMAD3]
- 122859382 [SKI] --- the complex of Smr + HDAC1 + Sin3A
- the complex of 122859382 [SKI] + Smr + HDAC1 + Sin3A -| Med
- 122853796 [TGIF1]/122861103 [TGIF1] -| 122851434 [SMAD3]
- 122861200 [FST] -| Actbeta
- Actbeta -> put/122860143 [ACVR2B]
- 122852375 [BAMBI] -| sax
- sax -> 122851434 [SMAD3] (phosphorylation)
- Rho1 -> 122852758 [ROCK1]
- mts/Pp2A-29B -> S6k/122857254 [RPS6KB]/122858123 [RPS6KB] (dephosphorylation)

Genes
- sog (122857246): dorsal-ventral patterning protein Sog [K04657]
- 122848134: uncharacterized protein LOC122848134 [K19558]
- 122861200: follistatin-A isoform X1 [K04661]
- 122857105: protein decapentaplegic-like [K04662]
- Actbeta (122857573): inhibin beta chain isoform X1 [K22687]
- 122853974: protein 60A-like [K16621]
- 122853975: protein 60A-like [K16621]
- 122855284: protein 60A-like isoform X1 [K16621]
- 122859691: uncharacterized protein LOC122859691 [K16622]
- 122851465: thrombospondin type-1 domain-containing protein 4-like isoform X1 [K23377]
- 122857993: thrombospondin type-1 domain-containing protein 4-like [K23377]
- 122849915: bone morphogenetic protein receptor type-1B-like [K13578; EC 2.7.11.30]
- 122849917: bone morphogenetic protein receptor type-1B-like [K13578; EC 2.7.11.30]
- sax (122851158): activin receptor type-1-like [K04675; EC 2.7.11.30]
- put (122848192): activin receptor type-2B [K04670; EC 2.7.11.30]
- fra (122848542): neogenin isoform X1 [K06766]
- babo (122860334): TGF-beta receptor type-1 isoform X1 [K04674; EC 2.7.11.30]
- 122860143: activin receptor type-2A-like [K13596; EC 2.7.11.30]
- 122852375: BMP and activin membrane-bound inhibitor homolog [K10162]
- Mad (122848097): protein mothers against dpp [K04676]
- 122847855: mothers against decapentaplegic homolog 1-like [K16791]
- 122851434: mothers against decapentaplegic homolog 3-like isoform X1 [K23605]
- Med (122854129): mothers against decapentaplegic homolog 4 isoform X1 [K04501]
- Dad (122854587): mothers against decapentaplegic homolog 2-like [K04677]
- Smurf (122851303): E3 ubiquitin-protein ligase SMURF2 isoform X1 [K04678; EC 2.3.2.26]
- Sara (122851608): zinc finger FYVE domain-containing protein 9 isoform X1 [K04679]
- Roc1a (122852012): RING-box protein 1A [K03868; EC 2.3.2.32]
- Cul1 (122847389): cullin-1 [K03347]
- 122848654: S-phase kinase-associated protein 1 [K03094]
- 122856200: S-phase kinase-associated protein 1-like [K03094]
- SkpA (122860036): S-phase kinase-associated protein 1 [K03094]
- rl (122857312): mitogen-activated protein kinase 1 [K04371; EC 2.7.11.24]
- l(2)k09913 (122848870): transmembrane protein 53 [K28359]
- 122850750: transmembrane protein 53 isoform X1 [K28359]
- MAN1 (122856685): inner nuclear membrane protein Man1-like [K19410]
- Rho1 (122857675): ras-like GTP-binding protein Rho1 isoform X1 [K04513]
- 122852758: LOW QUALITY PROTEIN: rho-associated protein kinase 1-like [K04514; EC 2.7.11.39]
- Pp2A-29B (122850692): serine/threonine-protein phosphatase 2A 65 kDa regulatory subunit A alpha isoform isoform X1 [K03456]
- mts (122854050): serine/threonine-protein phosphatase PP2A [K04382; EC 3.1.3.16]
- S6k (122848920): ribosomal protein S6 kinase beta-1 [K04688; EC 2.7.11.1]
- 122857254: ribosomal protein S6 kinase beta-1-like [K04688; EC 2.7.11.1]
- 122858123: ribosomal protein S6 kinase beta-1-like [K04688; EC 2.7.11.1]
- emc (122849532): DNA-binding protein inhibitor ID-2 [K17696]
- 122849944: retinoblastoma-like protein 1 [K04681]
- 122857167: transcription factor E2F5-like isoform X1 [K04682]
- 122859093: histone lysine acetyltransferase CREBBP isoform X1 [K04498; EC 2.3.1.48]
- 122859382: ski oncogene [K26503]
- Sin3A (122858627): paired amphipathic helix protein Sin3a-like isoform X1 [K11644]
- HDAC1 (122851345): histone deacetylase HDAC1-like [K06067; EC 3.5.1.98]
- Smr (122855023): uncharacterized protein LOC122855023 isoform X1 [K04650]
- 122853796: homeobox protein PKNOX2-like [K19383]
- 122861103: homeobox protein unc-62-like isoform X1 [K19383]

Name of this pathway: TGF-beta signaling pathway - Aphidius gifuensis
KEGG pathway agif04350
Class: Environmental Information Processing > Signal transduction

The transforming growth factor-beta (TGF-beta) family members, which include TGF-betas, activins and bone morphogenetic proteins (BMPs), are structurally related secreted cytokines found in species ranging from worms and insects to mammals. A wide spectrum of cellular functions such as proliferation, apoptosis, differentiation and migration are regulated by TGF-beta family members. TGF-beta family member binds to the Type II receptor and recruits Type I, whereby Type II receptor phosphorylates and activates Type I. The Type I receptor, in turn, phosphorylates receptor-activated Smads ( R-Smads: Smad1, Smad2, Smad3, Smad5, and Smad8). Once phosphorylated, R-Smads associate with the co-mediator Smad, Smad4, and the heteromeric complex then translocates into the nucleus. In the nucleus, Smad complexes activate specific genes through cooperative interactions with other DNA-binding and coactivator (or co-repressor) proteins.
